# Pyruvate metabolism - Neoarius graeffei (lesser salmon catfish)
KEGG pathway ngra00620
Organism: Neoarius graeffei (lesser salmon catfish) (Eukaryotes > Animals > Fishes > Siluriformes)
The steps and any description are KEGG's general ones. This genome's genes are matched to them by orthology.
Class: Metabolism > Carbohydrate metabolism

Pyruvate oxidation, pyruvate => acetyl-CoA (module M00307, complete in this genome):
(1) Pyruvate + Thiamin diphosphate => 2-(alpha-Hydroxyethyl)thiamine diphosphate. Pyruvate + Thiamin diphosphate <=> 2-(alpha-Hydroxyethyl)thiamine diphosphate + CO2 (R00014, EC 1.2.4.1). Catalysed by pyruvate dehydrogenase E1 component subunit alpha: pdha1b (132867069), pdha1a (132875889); pyruvate dehydrogenase E1 component subunit beta: pdhb (132874407).
(2) 2-(alpha-Hydroxyethyl)thiamine diphosphate + Enzyme N6-(lipoyl)lysine <=> [Dihydrolipoyllysine-residue acetyltransferase] S-acetyldihydrolipoyllysine + Thiamin diphosphate (R03270, EC 1.2.4.1). Catalysed by pyruvate dehydrogenase E1 component subunit alpha: pdha1b, pdha1a; pyruvate dehydrogenase E1 component subunit beta: pdhb.
(3) [Dihydrolipoyllysine-residue acetyltransferase] S-acetyldihydrolipoyllysine <=> Acetyl-CoA + Enzyme N6-(dihydrolipoyl)lysine. Acetyl-CoA + Enzyme N6-(dihydrolipoyl)lysine <=> CoA + [Dihydrolipoyllysine-residue acetyltransferase] S-acetyldihydrolipoyllysine (R02569, EC 2.3.1.12). Catalysed by pyruvate dehydrogenase E2 component (dihydrolipoyllysine-residue acetyltransferase): dlat (132895470).
Alternative to steps 1-3: Pyruvate => Acetyl-CoA. Pyruvate + CoA + NAD+ <=> Acetyl-CoA + CO2 + NADH + H+ (R00209, EC 1.2.1.104). Catalysed by pyruvate dehydrogenase E1 component subunit alpha: pdha1b, pdha1a; pyruvate dehydrogenase E1 component subunit beta: pdhb; dihydrolipoyl dehydrogenase: dldh (132881839); pyruvate dehydrogenase E2 component (dihydrolipoyllysine-residue acetyltransferase): dlat.
(4) Enzyme N6-(dihydrolipoyl)lysine <=> Enzyme N6-(lipoyl)lysine. Enzyme N6-(dihydrolipoyl)lysine + NAD+ <=> Enzyme N6-(lipoyl)lysine + NADH + H+ (R07618, EC 1.8.1.4). Catalysed by dihydrolipoyl dehydrogenase: dldh.

Further reactions:
(S)-Malate <=> Pyruvate + CO2. (S)-Malate + NADP+ <=> Pyruvate + CO2 + NADPH + H+ (R00216, EC 1.1.1.40). Catalysed by malate dehydrogenase (oxaloacetate-decarboxylating)(NADP+): me1 (132871409), me3 (132891702).
Oxaloacetate <=> (S)-Malate. (S)-Malate + NAD+ <=> Oxaloacetate + NADH + H+ (R00342, EC 1.1.1.37). Catalysed by malate dehydrogenase: mdh1aa (132866371), mdh1ab (132894113); malate dehydrogenase: mdh2 (132873548).
Phosphoenolpyruvate => Pyruvate. ATP + Pyruvate <=> ADP + Phosphoenolpyruvate (R00200, EC 2.7.1.40). Catalysed by pyruvate kinase: pkmb (132881816), pklr (132886339), pkma (132887739).
Acetyl phosphate => Acetate. Acetyl phosphate + H2O <=> Acetate + Orthophosphate (R00317, EC 3.6.1.7). Catalysed by acylphosphatase: 132882799, acyp1 (132894592), acyp2 (132899162).
Acetate <=> Acetyl adenylate. ATP + Acetate <=> Diphosphate + Acetyl adenylate (R00316, EC 6.2.1.1). Catalysed by acetyl-CoA synthetase: acss2l (132871736), acss1 (132894038), acss2 (132896827).
Acetyl adenylate <=> Acetyl-CoA. Acetyl adenylate + CoA <=> AMP + Acetyl-CoA (R00236, EC 6.2.1.1). Catalysed by acetyl-CoA synthetase: acss2l, acss1, acss2.
Acetyl-CoA => Acetoacetyl-CoA. 2 Acetyl-CoA <=> CoA + Acetoacetyl-CoA (R00238, EC 2.3.1.9). Catalysed by acetyl-CoA C-acetyltransferase: acat1 (132873733), acat2 (132883873).
(S)-Malate <=> Pyruvate. (S)-Malate + NAD+ <=> Pyruvate + CO2 + NADH + H+ (R00214, EC 1.1.1.38). Catalysed by malate dehydrogenase (oxaloacetate-decarboxylating): me2 (132872673).
Pyruvate => Oxaloacetate. ATP + Pyruvate + HCO3- <=> ADP + Orthophosphate + Oxaloacetate (R00344, EC 6.4.1.1). Catalysed by pyruvate carboxylase: pcxb (132888586), pcxa (132895580).
Acetyl-CoA => Malonyl-CoA. ATP + Acetyl-CoA + HCO3- <=> ADP + Orthophosphate + Malonyl-CoA (R00742, EC 6.4.1.2). Catalysed by acetyl-CoA carboxylase / biotin carboxylase 2: acacb (132872757); acetyl-CoA carboxylase / biotin carboxylase 1: acaca (132875909).
(R)-Lactate => Pyruvate. (R)-Lactate + 2 Ferricytochrome c <=> Pyruvate + 2 Ferrocytochrome c + 2 H+ (R00197, EC 1.1.2.4). Catalysed by D-lactate dehydrogenase (cytochrome): ldhd (132890900).
Phosphoenolpyruvate => Pyruvate. Nucleoside triphosphate + Pyruvate <=> NDP + Phosphoenolpyruvate (R02320, EC 2.7.1.40). Catalysed by pyruvate kinase: pkmb, pklr, pkma.
Oxaloacetate <=> Phosphoenolpyruvate. GTP + Oxaloacetate <=> GDP + Phosphoenolpyruvate + CO2 (R00431, EC 4.1.1.32). Catalysed by phosphoenolpyruvate carboxykinase (GTP): pck2 (132886407).
Oxaloacetate <=> Phosphoenolpyruvate. ITP + Oxaloacetate <=> IDP + Phosphoenolpyruvate + CO2 (R00726, EC 4.1.1.32). Catalysed by phosphoenolpyruvate carboxykinase (GTP): pck2.
(S)-Malate <=> Fumarate. (S)-Malate <=> Fumarate + H2O (R01082, EC 4.2.1.2). Catalysed by fumarate hydratase, class II: fh (132898590).
(S)-Lactate <=> Pyruvate. (S)-Lactate + NAD+ <=> Pyruvate + NADH + H+ (R00703, EC 1.1.1.27). Catalysed by L-lactate dehydrogenase: ldhba (132869928), ldhbb (132881913), ldha (132881968), 132887364.
Ethanol <=> Acetaldehyde. Ethanol + NADP+ <=> Acetaldehyde + NADPH + H+ (R00746, EC 1.1.1.2). Catalysed by alcohol dehydrogenase (NADP+): akr1a1b (132885358).
Acetaldehyde <=> Acetate. Acetaldehyde + NAD+ + H2O <=> Acetate + NADH + H+ (R00710, EC 1.2.1.3). Catalysed by aldehyde dehydrogenase (NAD+): aldh16a1 (132868993), 132872218, aldh3a2b (132895653), 132901476; aldehyde dehydrogenase family 9 member A1: aldh9a1b (132891253), aldh9a1a.1 (132893204); aldehyde dehydrogenase family 7 member A1: aldh7a1 (132873286).
Ethanol <=> Acetaldehyde. Ethanol + NAD+ <=> Acetaldehyde + NADH + H+ (R00754, EC 1.1.1.1). Catalysed by S-(hydroxymethyl)glutathione dehydrogenase / alcohol dehydrogenase: 132889319, 132890390, 132890391, 132890392, 132890393, 132890394, 132890395, 132890396, 132890397, 132890398, adh5 (132890403).
(R)-S-Lactoylglutathione => (R)-Lactate. (R)-S-Lactoylglutathione + H2O <=> Glutathione + (R)-Lactate (R01736, EC 3.1.2.6). Catalysed by hydroxyacylglutathione hydrolase: hagh (132868605).
(R)-Lactaldehyde <=> Methylglyoxal. (R)-Lactaldehyde + NAD+ <=> Methylglyoxal + NADH + H+ (R02527, EC 1.1.1.79). Catalysed by glyoxylate/hydroxypyruvate reductase: grhprb (132883245), grhpra (132890402).

Modules complete in this genome:
Pyruvate oxidation, pyruvate => acetyl-CoA (M00307)
